Pathway: Glycerolipid metabolism - Rubrobacter tropicus
KEGG pathway rub00561
Organism: Rubrobacter tropicus (Prokaryotes > Bacteria > Actinomycetota > Rubrobacter)
Genes are placed on KEGG's reference pathway by orthology. The organism may not use every step.
Class: Metabolism > Lipid metabolism

## Sulfoquinovosyldiacylglycerol (SQDG) biosynthesis, glucose-1P => SQDG (module M01048, partly present)
(1) D-Glucose 1-phosphate => UDP-glucose. Reaction R00289. No gene is listed for this step.
(2) UDP-glucose => UDP-6-sulfoquinovose. UDP-glucose + Sulfite <=> UDP-6-sulfoquinovose + H2O (R05775, EC 3.13.1.1). Catalysed by UDP-sulfoquinovose synthase: GBA63_01215.
(3) UDP-6-sulfoquinovose + 1,2-Diacyl-sn-glycerol => Sulfoquinovosyldiacylglycerol. UDP-6-sulfoquinovose + 1,2-Diacyl-sn-glycerol <=> Sulfoquinovosyldiacylglycerol + UDP (R06867). Catalysed by sulfoquinovosyltransferase: GBA63_09545.

## Further reactions
- 1-Acyl-sn-glycerol 3-phosphate => Phosphatidate. Phosphatidate + CoA <=> 1-Acyl-sn-glycerol 3-phosphate + Acyl-CoA (R02241, EC 2.3.1.51). Catalysed by 1-acyl-sn-glycerol-3-phosphate acyltransferase: GBA63_10390.
- Glycerol => sn-Glycerol 3-phosphate. ATP + Glycerol <=> ADP + sn-Glycerol 3-phosphate (R00847, EC 2.7.1.30). Catalysed by glycerol kinase: glpK (GBA63_07920).
- 1,2-Diacyl-sn-glycerol => Phosphatidate. ATP + 1,2-Diacyl-sn-glycerol <=> ADP + Phosphatidate (R02240, EC 2.7.1.107). Catalysed by diacylglycerol kinase (ATP): GBA63_10875; diacylglycerol kinase (ATP): GBA63_03295, GBA63_11865.
- Digalactosyl-diacylglycerol => 1,2-Diacyl-3-beta-D-galactosyl-sn-glycerol. Digalactosyl-diacylglycerol + H2O <=> 1,2-Diacyl-3-beta-D-galactosyl-sn-glycerol + D-Galactose (R04470, EC 3.2.1.22). Catalysed by alpha-galactosidase: melA (GBA63_13180), melA (GBA63_13185).
- Glycerol <=> Glycerone. Glycerol + NAD+ <=> Glycerone + NADH + H+ (R01034, EC 1.1.1.6). Catalysed by glycerol dehydrogenase: GBA63_12395.
- Glycerone => Glycerone phosphate. Phosphoenolpyruvate + Glycerone <=> Pyruvate + Glycerone phosphate (R01012, EC 2.7.1.121). Catalysed by phosphoenolpyruvate---glycerone phosphotransferase subunit DhaK: dhaK (GBA63_07925); phosphoenolpyruvate---glycerone phosphotransferase subunit DhaL: dhaL (GBA63_08040); phosphoenolpyruvate---glycerone phosphotransferase subunit DhaM: dhaM (GBA63_08045).
- D-Glycerate => 2-Phospho-D-glycerate. D-Glycerate + ATP <=> 2-Phospho-D-glycerate + ADP (R08572, EC 2.7.1.165). Catalysed by glycerate 2-kinase: GBA63_20935; glycerate 2-kinase: GBA63_15675.
- Acyl-[acyl-carrier protein] => Acyl phosphate. Acyl-[acyl-carrier protein] + Orthophosphate <=> Acyl phosphate + Acyl-carrier protein (R12240, EC 2.3.1.274). Catalysed by phosphate acyltransferase: plsX (GBA63_09970).
